One subsystem of AGORA2 Alcaligenes faecalis subsp faecalis NBRC 13111, a genome-scale metabolic model of Alcaligenes faecalis subsp faecalis NBRC 13111, version 2.01: 9 reactions and 23 genes.

- 3,4-Dihydroxymandelaldehyde + H+ + NADH ⇌ 3,4-Dihydroxyphenylethyleneglycol + NAD+ in the cytosol. 3, 4-Dihydroxyphenylethyleneglycol:NAD+ Oxidoreductase (EC 1.1.1.1), encoded by g.239717.CDS.1111 or g.239717.CDS.2748 or g.239717.CDS.2144 or g.239717.CDS.3229 or g.239717.CDS.2619. Rhea 31150; KEGG R04880; MetaNetX MNXR94833.
- L-dopa + H+ → CO2 + Dopamine in the cytosol. 3-Hydroxy-L-Tyrosine Carboxy-Lyase (EC 4.1.1.28), encoded by g.239717.CDS.3079. MetaNetX MNXR94896.
- Oxidized ferredoxin + H2O + methylammonium → formaldehyde + Reduced ferredoxin + Ammonium in the cytosol. Methylamine:(acceptor) oxidoreductase (deaminating), encoded by g.239717.CDS.3000 or g.239717.CDS.3719. MetaNetX MNXR93669.
- NAD+ + Prephenate → 3-(4-hydroxyphenyl)pyruvate + CO2 + NADH in the cytosol. prephenate dehydrogenase (EC 1.3.1.12), encoded by g.239717.CDS.662. MetaNetX MNXR4402.
- 3-(4-hydroxyphenyl)pyruvate + O2 → CO2 + homogentisate in the cytosol. 4-Hydroxyphenylpyruvate:Oxygen Oxidoreductase (EC 1.13.11.27), encoded by g.239717.CDS.2826 or g.239717.CDS.2826. Rhea 16192; KEGG R02521; MetaNetX MNXR94843.
- homogentisate + O2 → 4-maleylacetoacetate + H+ in the cytosol. Homogentisate:Oxygen 1, 2-Oxidoreductase (Decyclizing) (EC 1.13.11.5), encoded by g.239717.CDS.1298. Rhea 15452; KEGG R02519; MetaNetX MNXR100628.
- 2-Oxoglutarate + L-tyrosine ⇌ 3-(4-hydroxyphenyl)pyruvate + L-glutamate in the cytosol. Tyrosine Transaminase (EC 2.6.1.1, 2.6.1.5, 2.6.1.57, 2.6.1.9), encoded by (g.239717.CDS.2119 or g.239717.CDS.2667 or g.239717.CDS.2980 or g.239717.CDS.724 or g.239717.CDS.2567 or g.239717.CDS.164 or g.239717.CDS.1539 or g.239717.CDS.3354 or g.239717.CDS.1256 or g.239717.CDS.986 or g.239717.CDS.113) or (unknown gene and g.239717.CDS.927). KEGG R00734; MetaNetX MNXR105000.
- NADP+ + Prephenate → 3-(4-hydroxyphenyl)pyruvate + CO2 + NADPH in the cytosol. PrephenateNADP+ oxidoreductase(decarboxylating) (EC 1.3.1.13), encoded by g.239717.CDS.662. MetaNetX MNXR4403.
- H+ + L-tyrosine → CO2 + Tyramine in the cytosol. L-Tyrosine Carboxy-Lyase (EC 4.1.1.25, 4.1.1.28), encoded by g.239717.CDS.3079. KEGG R00736; MetaNetX MNXR104990.

Subsystem: Tyrosine metabolism